Organism: Anaplasma phagocytophilum str. HZ. Proteins placed by automatic annotation (unreviewed entries).

Sub-pathway: 5-aminolevulinate from glycine
Step 1 of 1: 5-aminolevulinate synthase (EC 2.3.1.37). Genes: hemA (APH_1243, Q2GIN2)
  succinyl-CoA + glycine + H(+) = 5-aminolevulinate + CO2 + CoA [RHEA:12921]

Sub-pathway: coproporphyrinogen-III from 5-aminolevulinate
Step 1 of 4: porphobilinogen synthase (EC 4.2.1.24). Genes: hemB (APH_0851, Q2GJM3)
  2 5-aminolevulinate = porphobilinogen + 2 H2O + H(+) [RHEA:24064]
Step 2 of 4: hydroxymethylbilane synthase (EC 2.5.1.61). Genes: hemC (APH_0746, Q2GJX6)
  4 porphobilinogen + H2O = hydroxymethylbilane + 4 NH4(+) [RHEA:13185]
Step 4 of 4: uroporphyrinogen decarboxylase (EC 4.1.1.37). Genes: hemE (APH_0020, Q2GLU4)
  uroporphyrinogen III + 4 H(+) = coproporphyrinogen III + 4 CO2 [RHEA:19865]

Sub-pathway: protoporphyrin-IX from protoporphyrinogen-IX
Step 1 of 1. Genes: APH_1307 (Q2GII0)
  protoporphyrinogen IX + 3 A = protoporphyrin IX + 3 AH2 [RHEA:62000]

Pathway: protoporphyrin-IX biosynthesis (porphyrin-containing compound metabolism) in Anaplasma phagocytophilum str. HZ.
